Molybdopterin biosynthesis in Acidithiobacillus ferrooxidans ATCC 23270

Class: Cofactor biosynthesis. Proteins placed by automatic annotation (unreviewed entries).

Member: molybdopterin synthase (EC 2.8.1.12). Genes: moaE (AFE_0976, B7J7F2)
  2 [molybdopterin-synthase sulfur-carrier protein]-C-terminal-Gly-aminoethanethioate + cyclic pyranopterin phosphate + H2O = molybdopterin + 2 [molybdopterin-synthase sulfur-carrier protein]-C-terminal Gly-Gly + 2 H(+) [RHEA:26333]
Member: molybdopterin molybdotransferase (EC 2.10.1.1). Genes: moeA (AFE_2078, B7J4T8)
  adenylyl-molybdopterin + molybdate = Mo-molybdopterin + AMP + H(+) [RHEA:35047]
Member: GTP 3',8-cyclase (EC 4.1.99.22). Genes: moaA (AFE_2559, B7J7M6)
  GTP + AH2 + S-adenosyl-L-methionine = (8S)-3',8-cyclo-7,8-dihydroguanosine 5'-triphosphate + 5'-deoxyadenosine + L-methionine + A + H(+) [RHEA:49576]
Member: cyclic pyranopterin monophosphate synthase (EC 4.6.1.17). Genes: moaC (AFE_2561, B7J7M8)
  (8S)-3',8-cyclo-7,8-dihydroguanosine 5'-triphosphate = cyclic pyranopterin phosphate + diphosphate [RHEA:49580]
Other members. Genes: moaB (AFE_3217, B7JB98)
